# Protein modification > glycosylation > N-linked glycosylation > paucimannosidic N-glycan formation > beta-N-acetylhexosaminidase (HEXO)

Organism: Dioscorea dumetorum
Source: MapMan bin assignment (PLAZA 5.0)

Genes assigned to this bin (4):
- DDU059G0143
- DDU693G0624
- DDU860G0023
- DDU879G0544

Identifier: 18.1.1.7.1
Parent bin: Protein modification > glycosylation > N-linked glycosylation > paucimannosidic N-glycan formation
